Glutathione metabolism - Acetobacter sp. JWB
KEGG pathway acet00480
Organism: Acetobacter sp. JWB (Prokaryotes > Bacteria > Alphaproteobacteria > Acetobacter)
Projected from a reference pathway through KEGG orthologs, so not all of it need apply to this organism.
Class: Metabolism > Metabolism of other amino acids

Glutathione biosynthesis, glutamate => glutathione (module M00118, complete in this genome)
(1) L-Glutamate => gamma-L-Glutamyl-L-cysteine. ATP + L-Glutamate + L-Cysteine <=> ADP + Orthophosphate + gamma-L-Glutamyl-L-cysteine (R00894, EC 6.3.2.2). Catalysed by glutamate---cysteine ligase: DS739_08770.
(2) gamma-L-Glutamyl-L-cysteine => Glutathione. ATP + gamma-L-Glutamyl-L-cysteine + Glycine <=> ADP + Orthophosphate + Glutathione (R00497, EC 6.3.2.3). Catalysed by glutathione synthase: DS739_08565.

Further reactions
NADPH + Glutathione disulfide => NADP+ + Glutathione. 2 Glutathione + NADP+ <=> Glutathione disulfide + NADPH + H+ (R00115, EC 1.8.1.7). Catalysed by glutathione reductase (NADPH): DS739_00610.
Glutathione => Glutathione disulfide. Hydrogen peroxide + 2 Glutathione <=> Glutathione disulfide + 2 H2O (R00274, EC 1.11.1.9). Catalysed by glutathione peroxidase: DS739_08260.
Glutathione => Cys-Gly + L-Glutamate. Glutathione + H2O <=> Cys-Gly + L-Glutamate (R00494, EC 3.4.19.13). Catalysed by gamma-glutamyltranspeptidase / glutathione hydrolase: DS739_00290, ggt (DS739_01480).
Cys-Gly => Glycine + L-Cysteine. Cys-Gly + H2O <=> L-Cysteine + Glycine (R00899, EC 3.4.11.1). Catalysed by leucyl aminopeptidase: DS739_00570, DS739_03810.
Glutathione + L-Amino acid => (5-L-Glutamyl)-L-amino acid + Cys-Gly. Glutathione + L-Amino acid <=> Cys-Gly + (5-L-Glutamyl)-L-amino acid (R01262, EC 2.3.2.2). Catalysed by gamma-glutamyltranspeptidase / glutathione hydrolase: DS739_00290, ggt.
RX + Glutathione => R-S-Glutathione. RX + Glutathione <=> Halide + R-S-Glutathione (R03522, EC 2.5.1.18). Catalysed by glutathione S-transferase: DS739_05280, DS739_12915, DS739_12605, DS739_07655.
R-S-Glutathione => R-S-Cysteinylglycine + L-Glutamate. R-S-Glutathione + H2O <=> R-S-Cysteinylglycine + L-Glutamate (R03916, EC 2.3.2.2). Catalysed by gamma-glutamyltranspeptidase / glutathione hydrolase: DS739_00290, ggt.
R-S-Cysteinylglycine => S-Substituted L-cysteine + Glycine. R-S-Cysteinylglycine + H2O <=> S-Substituted L-cysteine + Glycine (R04951, EC 3.4.11.1). Catalysed by leucyl aminopeptidase: DS739_00570, DS739_03810.
NADP+ => NADPH. Isocitrate + NADP+ <=> 2-Oxoglutarate + CO2 + NADPH + H+ (R00267, EC 1.1.1.42). Catalysed by isocitrate dehydrogenase: DS739_03095.
NADP+ => NADPH. 6-Phospho-D-gluconate + NADP+ <=> D-Ribulose 5-phosphate + CO2 + NADPH + H+ (R01528, EC 1.1.1.44). Catalysed by 6-phosphogluconate dehydrogenase: gnd (DS739_11320).
NADP+ => NADPH. beta-D-Glucose 6-phosphate + NADP+ <=> D-Glucono-1,5-lactone 6-phosphate + NADPH + H+ (R02736, EC 1.1.1.363, 1.1.1.49). Catalysed by glucose-6-phosphate 1-dehydrogenase: zwf (DS739_09600).
L-Ornithine => Putrescine. L-Ornithine <=> Putrescine + CO2 (R00670, EC 4.1.1.17). Catalysed by ornithine decarboxylase: DS739_12240.
Putrescine => Spermidine. S-Adenosylmethioninamine + Putrescine <=> 5'-Methylthioadenosine + Spermidine (R01920, EC 2.5.1.16). Catalysed by spermidine synthase: DS739_11795.
Cadaverine => Aminopropylcadaverine. S-Adenosylmethioninamine + Cadaverine <=> 5'-Methylthioadenosine + Aminopropylcadaverine (R08359, EC 2.5.1.16). Catalysed by spermidine synthase: DS739_11795.

Modules complete in this genome
Glutathione biosynthesis, glutamate => glutathione (M00118)
